One subsystem of Path2Models BMID000000140639, a genome-scale metabolic model of Entamoeba dispar (strain ATCC PRA-260 / SAW760): 2 reactions and 1 gene.
The model assigns no subsystems; reactions are grouped by the KEGG pathway of their KEGG reaction, so a group may be only a fragment of its pathway. Arrows are two-way because the pipeline did not curate directions.

1. 2,5-dioxopentanoate:NADP+ 5-oxidoreductase, EC 1.2.1.-, 1.2.1.26, 1.2.1.3
   H2O + NADP(+) + 2,5-dioxopentanoate <=> 2 H(+) + 2-oxoglutarate + NADPH  (intracellular)
   Genes: EDI_256950
   KEGG R00264

2. D-Glucuronolactone:NAD+ oxidoreductase, EC 1.2.1.3
   3 H(+) + NADH(2-) + D-glucarate <=> D-glucurono-6,3-lactone + 2 H2O + NAD(+)  (intracellular)
   Genes: EDI_256950
   KEGG R02957

Subsystem: Ascorbate and aldarate metabolism